Homologous recombination - Aspergillus nidulans
KEGG pathway ani03440
Organism: Aspergillus nidulans (Eukaryotes > Fungi > Ascomycetes > Eurotiomycetes)
The steps and any description are KEGG's general ones. This genome's genes are matched to them by orthology.
Class: Genetic Information Processing > Replication and repair

Homologous recombination (HR) is essential for the accurate repair of DNA double-strand breaks (DSBs), potentially lethal lesions. HR takes place in the late S-G2 phase of the cell cycle and involves the generation of a single-stranded region of DNA, followed by strand invasion, formation of a Holliday junction, DNA synthesis using the intact strand as a template, branch migration and resolution. It is investigated that RecA/Rad51 family proteins play a central role. The breast cancer susceptibility protein Brca2 and the RecQ helicase BLM (Bloom syndrome mutated) are tumor suppressors that maintain genome integrity, at least in part, through HR.

## Interactions and regulation (reference wiring, genes placed by orthology)
- ANIA_03619 [RAD50] binds ANIA_00556 [MRE11].

## Genes
- ANIA_03619: MRX complex DNA-binding subunit [K10866; EC 3.6.-.-]
- ANIA_00556: MRX complex nuclease subunit [K10865]
- ANIA_00038: DNA-binding protein kinase TEL1 [K04728; EC 2.7.11.1]
- ANIA_01245: proteasome regulatory particle lid subunit SEM1 [K10881]
- ANIA_10145: hypothetical protein [K10958]
- ANIA_07423: replication factor A subunit protein RFA1 [K07466]
- ANIA_00582: hypothetical protein [K10739]
- ANIA_01237: recombinase RAD51 [K04482]
- ANIA_04407: protein radC [K10873]
- ANIA_10682: hypothetical protein [K10875; EC 5.6.2.-]
- ANIA_10677: hypothetical protein [K10875; EC 5.6.2.-]
- ANIA_00855: hypothetical protein [K10877; EC 5.6.2.-]
- ANIA_07325: DNA-directed DNA polymerase delta POL3 [K02327; EC 2.7.7.7]
- ANIA_07308: hypothetical protein [K03504]
- ANIA_02446: hypothetical protein [K03505]
- ANIA_02087: protein musN [K10901; EC 5.6.2.4]
- ANIA_04555: DNA topoisomerase 3 [K03165; EC 5.6.2.1]
- ANIA_03118: hypothetical protein [K08991; EC 3.1.22.-]
- ANIA_06878: hypothetical protein [K10882; EC 3.1.22.-]
